EMBL GEMs Conexibacter woesei DSM 14684: Glycolysis
Organism: Conexibacter woesei DSM 14684
3 reactions and 2 genes.
The model file names no subsystems; reactions are grouped by the subsystem or pathway that their identifiers have in BiGG, VMH, KEGG or MetaCyc, so a group may be only a fragment of its pathway.

- ATP + 2 H+ + 2-Dehydro-D-gluconate -> ADP + 6-Phospho-2-dehydro-D-gluconate in the cytosol. Dehydrogluconokinase (EC 2.7.1.13), encoded by WP_012936140.1.
- NADPH + 6-Phospho-2-dehydro-D-gluconate <-> 6-Phospho-D-gluconate + 2 H+ + NADP+ in the cytosol. Phosphogluconate 2 dehydrogenase (EC 1.1.1.43), encoded by WP_012936665.1.
- FAD [cytosol] + D-Gluconate [periplasm] <-> FADH2 [cytosol] + 2-Dehydro-D-gluconate [periplasm]. GADktpp (EC 1.1.99.3), no gene assigned.